Heme biosynthesis in Saccharopolyspora erythraea NRRL 2338

Genome GCF_000062885.1 (Actinomycetota); 11 of 14 orthologous groups present.

- GlnS, Glutamyl-tRNA synthetase (COG0008; EC 6.1.1.17): SACE_RS29510 (WP_011874967.1, 503 aa)
  tRNA(Glu) + L-glutamate + ATP = L-glutamyl-tRNA(Glu) + AMP + diphosphate
- HemA, Glutamyl-tRNA reductase (COG0373; EC 1.2.1.70): SACE_RS33490 (WP_009943986.1, 468 aa)
  (S)-4-amino-5-oxopentanoate + tRNA(Glu) + NADP(+) = L-glutamyl-tRNA(Glu) + NADPH + H(+)
- HemL, Glutamate-1-semialdehyde aminotransferase (COG0001; EC 5.4.3.8): SACE_RS33435 (WP_021341652.1, 448 aa)
  (S)-4-amino-5-oxopentanoate = 5-aminolevulinate
- HemB, Delta-aminolevulinic acid dehydratase (porphobilinogen synthase) (COG0113; EC 4.2.1.24): SACE_RS33475 (WP_009943990.1, 326 aa)
  2 5-aminolevulinate = porphobilinogen + 2 H2O + H(+)
- HemC, Porphobilinogen deaminase (COG0181; EC 2.5.1.61): SACE_RS33485 (WP_009943987.1, 315 aa)
  4 porphobilinogen + H2O = hydroxymethylbilane + 4 NH4(+)
- HemD, Uroporphyrinogen-III synthase (COG1587; EC 4.2.1.75): SACE_RS05240 (WP_009946606.1, 275 aa), SACE_RS18440 (WP_009948325.1, 385 aa), SACE_RS33480 (WP_011875209.1, 510 aa)
  hydroxymethylbilane = uroporphyrinogen III + H2O
- HemE, Uroporphyrinogen-III decarboxylase (COG0407; EC 4.1.1.37): SACE_RS08995 (WP_009942699.1, 363 aa)
  uroporphyrinogen III + 4 H(+) = coproporphyrinogen III + 4 CO2
- HemN, Coproporphyrinogen III oxidase, SAM-dependent (COG0635; EC 1.3.98.3): SACE_RS07235 (WP_011873371.1, 409 aa), SACE_RS22125 (WP_009943570.1, 515 aa)
  coproporphyrinogen III + 2 S-adenosyl-L-methionine = protoporphyrinogen IX + 2 5'-deoxyadenosine + 2 L-methionine + 2 CO2
- HemY, Protoporphyrinogen IX oxidase (COG1232; EC 1.3.3.4): SACE_RS00865 (WP_011872964.1, 423 aa), SACE_RS09000 (WP_009942698.1, 475 aa)
  protoporphyrinogen IX + 3 O2 = protoporphyrin IX + 3 H2O2
- HemH, Protoheme ferro-lyase (ferrochelatase) (COG0276; EC 4.99.1.1): SACE_RS18345 (WP_029621998.1, 341 aa)
- CysG2, Siroheme synthase (precorrin-2 oxidase/ferrochelatase domain) (COG1648; EC 1.3.1.76): SACE_RS28565 (WP_011874899.1, 407 aa)
  precorrin-2 + NAD(+) = sirohydrochlorin + NADH + 2 H(+)
Not found in this genome: HemF (COG0408), FldA (COG0716), HemJ (COG1981)
